Methane metabolism - Salimicrobium sp. PL1-032A
KEGG pathway sapl00680
Organism: Salimicrobium sp. PL1-032A (Prokaryotes > Bacteria > Bacilli > Salimicrobium)
The steps and any description are KEGG's general ones. This genome's genes are matched to them by orthology.
Only part of this genome's gene assignments is listed here.
Class: Metabolism > Energy metabolism

[Serine biosynthesis, glycerate-3P => serine (module M00020, partly present)]
1. 3-Phospho-D-glycerate => 3-Phosphonooxypyruvate. 3-Phospho-D-glycerate + NAD+ <=> 3-Phosphonooxypyruvate + NADH + H+ (R01513, EC 1.1.1.95). Catalysed by D-3-phosphoglycerate dehydrogenase / 2-oxoglutarate reductase: serA (U0355_01035).
2. 3-Phosphonooxypyruvate => O-Phospho-L-serine. O-Phospho-L-serine + 2-Oxoglutarate <=> 3-Phosphonooxypyruvate + L-Glutamate (R04173, EC 2.6.1.52). Catalysed by phosphoserine aminotransferase: serC (U0355_01965).
3. O-Phospho-L-serine => L-Serine. Reaction R00582.

[Further reactions]
Glycine => L-Serine. 5,10-Methylenetetrahydrofolate + Glycine + H2O <=> Tetrahydrofolate + L-Serine (R00945, EC 2.1.2.1). Catalysed by glycine hydroxymethyltransferase: glyA (U0355_03095).
2-Phospho-D-glycerate <=> Phosphoenolpyruvate. 2-Phospho-D-glycerate <=> Phosphoenolpyruvate + H2O (R00658, EC 4.2.1.11). Catalysed by enolase 1/2/3: eno (U0355_04505).
Phosphoenolpyruvate => Oxaloacetate. Orthophosphate + Oxaloacetate <=> H2O + Phosphoenolpyruvate + CO2 (R00345, EC 4.1.1.31). Catalysed by phosphoenolpyruvate carboxylase: ppc (U0355_12105).
Oxaloacetate => (S)-Malate. (S)-Malate + NAD+ <=> Oxaloacetate + NADH + H+ (R00342, EC 1.1.1.37). Catalysed by malate dehydrogenase: mdh (U0355_05470).
Acetyl phosphate <=> Acetyl-CoA. Acetyl-CoA + Orthophosphate <=> CoA + Acetyl phosphate (R00230, EC 2.3.1.8). Catalysed by phosphate acetyltransferase: pta (U0355_02935).
(2R)-3-Sulfolactate => 3-Sulfopyruvate. (2R)-3-Sulfolactate + NAD+ <=> 3-Sulfopyruvate + NADH + H+ (R07136, EC 1.1.1.37). Catalysed by malate dehydrogenase: mdh.
D-Fructose 6-phosphate => D-Fructose 1,6-bisphosphate. ATP + D-Fructose 6-phosphate <=> ADP + D-Fructose 1,6-bisphosphate (R00756, EC 2.7.1.11). Catalysed by 6-phosphofructokinase 1: pfkA (U0355_05445).
L-Serine => 5,10-Methylenetetrahydromethanopterin. L-Serine + 5,6,7,8-Tetrahydromethanopterin <=> 5,10-Methylenetetrahydromethanopterin + Glycine + H2O (R09099, EC 2.1.2.1). Catalysed by glycine hydroxymethyltransferase: glyA.
2-Phospho-D-glycerate <=> 3-Phospho-D-glycerate (R01518, EC 5.4.2.11, 5.4.2.12). Catalysed by 2,3-bisphosphoglycerate-dependent phosphoglycerate mutase: U0355_07240; 2,3-bisphosphoglycerate-independent phosphoglycerate mutase: gpmI (U0355_04500).
